Organism: Ramlibacter pinisoli. Proteins placed by automatic annotation (unreviewed entries).

Sub-pathway: (R)-pantoate from 3-methyl-2-oxobutanoate
Step 2 of 2: 2-dehydropantoate 2-reductase (EC 1.1.1.169). Genes: GON04_00925 (A0A6N8IMI0), GON04_05515 (A0A6N8IRP0), GON04_07545 (A0A6N8IRV7), GON04_15260 (A0A6N8IVF7), GON04_16585 (A0A6N8IVS9), GON04_18060 (A0A6N8IX08), GON04_19210 (A0A6N8IYC9), GON04_18375 (A0A6N8IZG4)
  (R)-pantoate + NADP(+) = 2-dehydropantoate + NADPH + H(+) [RHEA:16233]

Pathway: (R)-pantothenate biosynthesis (cofactor biosynthesis) in Ramlibacter pinisoli.
